2-deoxy-D-ribose 1-phosphate degradation in Epicoccum nigrum

Class: Carbohydrate degradation. Proteins placed by automatic annotation (unreviewed entries).

Sub-pathway: D-glyceraldehyde 3-phosphate and acetaldehyde from 2-deoxy-alpha-D-ribose 1-phosphate
Step 2 of 2: deoxyribose-phosphate aldolase (EC 4.1.2.4). Genes: B5807_10834 (A0A1Y2LLS8)
  2-deoxy-D-ribose 5-phosphate = D-glyceraldehyde 3-phosphate + acetaldehyde [RHEA:12821]
